Organism: Streptomyces kasugaensis. Proteins placed by automatic annotation (unreviewed entries).

Sub-pathway: L-kynurenine from L-tryptophan
Step 1 of 2: tryptophan 2,3-dioxygenase (EC 1.13.11.11). Genes: kynA (EYS09_22365, A0A4Q9HRD3)
  L-tryptophan + O2 = N-formyl-L-kynurenine [RHEA:24536]

Pathway: L-tryptophan degradation via kynurenine pathway (amino-acid degradation) in Streptomyces kasugaensis.
